Organism: Arsukibacterium ikkense. Proteins placed by automatic annotation (unreviewed entries).

Sub-pathway: glycine from L-threonine
Step 1 of 2: L-threonine 3-dehydrogenase (EC 1.1.1.103). Genes: tdh (WG68_06010, A0A0M2V648)
  L-threonine + NAD(+) = (2S)-2-amino-3-oxobutanoate + NADH + H(+) [RHEA:13161]
Step 2 of 2: glycine C-acetyltransferase (EC 2.3.1.29). Genes: kbl (WG68_06005, A0A0M2V6R6)
  glycine + acetyl-CoA = (2S)-2-amino-3-oxobutanoate + CoA [RHEA:20736]

Pathway: L-threonine degradation via oxydo-reductase pathway (amino-acid degradation) in Arsukibacterium ikkense.
